Valine, leucine and isoleucine degradation in Kordia algicida OT 1
Subsystem of EMBL GEMs Kordia algicida OT 1, a genome-scale metabolic model of Kordia algicida OT 1. It holds 4 reactions and 2 genes.
The model file names no subsystems; reactions are grouped by the subsystem or pathway that their identifiers have in BiGG, VMH, KEGG or MetaCyc, so a group may be only a fragment of its pathway.

- H2O + 2-Methylprop-2-enoyl-CoA → (S)-3-Hydroxyisobutyryl-CoA in the cytosol. 3-hydroxyacyl-CoA dehydratase (3-hydroxyisobutyryl-CoA) (mitochondria) (EC 4.2.1.17), no gene assigned.
- H2O + Trans-2-Methylbut-2-enoyl-CoA ⇌ (S)-3-Hydroxy-2-methylbutyryl-CoA in the cytosol. 2 Methylprop 2 enoyl CoA  2 Methylbut 2 enoyl CoA (EC 4.2.1.17), no gene assigned.
- NAD+ + (S)-3-Hydroxy-2-methylbutyryl-CoA ⇌ H+ + NADH + 2-Methyl-3-acetoacetyl-CoA in the cytosol. 3 hydroxyacyl CoA dehydrogenase  2 Methylacetoacetyl CoA (EC 1.1.1.35), encoded by WP_007092956.1.
- CoA + 2-Methyl-3-acetoacetyl-CoA → Acetyl-CoA + Propanoyl-CoA in the cytosol. 2-Methylacetyl-CoA thiolase (EC 2.3.1.9), encoded by WP_040559261.1.

Genes: WP_007092956.1, WP_040559261.1